GMP biosynthesis via salvage pathway in Xenorhabdus beddingii

Class: Purine metabolism. Proteins placed by automatic annotation (unreviewed entries).

Sub-pathway: GMP from guanine
Step 1 of 1: hypoxanthine phosphoribosyltransferase (EC 2.4.2.8); xanthine phosphoribosyltransferase (EC 2.4.2.22). Genes: gpt (Xbed_00980, A0A1Y2SRR2)
  GMP + diphosphate = guanine + 5-phospho-alpha-D-ribose 1-diphosphate [RHEA:25424]
  IMP + diphosphate = hypoxanthine + 5-phospho-alpha-D-ribose 1-diphosphate [RHEA:17973]
  XMP + diphosphate = xanthine + 5-phospho-alpha-D-ribose 1-diphosphate [RHEA:10800]

Not placed at a step:
Member: inosine kinase (EC 2.7.1.73). Genes: gsk (Xbed_00516, A0A1Y2STU9)
  guanosine + ATP = GMP + ADP + H(+) [RHEA:27710]
  inosine + ATP = IMP + ADP + H(+) [RHEA:21140]
